Organism: Ehrlichia muris AS145. Proteins placed by automatic annotation (unreviewed entries).

Sub-pathway: CoA from (R)-pantothenate
Step 1 of 5: pantothenate kinase (EC 2.7.1.33). Genes: coaX (EMUR_00870, V9R838)
  (R)-pantothenate + ATP = (R)-4'-phosphopantothenate + ADP + H(+) [RHEA:16373]
Step 4 of 5: pantetheine-phosphate adenylyltransferase (EC 2.7.7.3). Genes: coaD (EMUR_01700, V9R5W7)
  (R)-4'-phosphopantetheine + ATP + H(+) = 3'-dephospho-CoA + diphosphate [RHEA:19801]
Step 5 of 5: dephospho-CoA kinase (EC 2.7.1.24). Genes: coaE (EMUR_01430, V9R716)
  3'-dephospho-CoA + ATP = ADP + CoA + H(+) [RHEA:18245]

Pathway: coenzyme A biosynthesis (cofactor biosynthesis) in Ehrlichia muris AS145.
